Organism: Mucilaginibacter auburnensis. Proteins placed by automatic annotation (unreviewed entries).

Sub-pathway: 5-aminolevulinate from L-glutamyl-tRNA(Glu)
Step 1 of 2: glutamyl-tRNA reductase (EC 1.2.1.70). Genes: hemA (CLV57_3381, A0A2H9VPH2)
  (S)-4-amino-5-oxopentanoate + tRNA(Glu) + NADP(+) = L-glutamyl-tRNA(Glu) + NADPH + H(+) [RHEA:12344]
Step 2 of 2: glutamate-1-semialdehyde 2,1-aminomutase (EC 5.4.3.8). Genes: hemL (CLV57_3348, A0A2H9VPG4)
  (S)-4-amino-5-oxopentanoate = 5-aminolevulinate [RHEA:14265]

Sub-pathway: coproporphyrinogen-III from 5-aminolevulinate
Step 1 of 4: porphobilinogen synthase (EC 4.2.1.24). Genes: CLV57_3349 (A0A2H9VPH0)
  2 5-aminolevulinate = porphobilinogen + 2 H2O + H(+) [RHEA:24064]
Step 4 of 4: uroporphyrinogen decarboxylase (EC 4.1.1.37). Genes: hemE (CLV57_3344, A0A2H9VPE8)
  uroporphyrinogen III + 4 H(+) = coproporphyrinogen III + 4 CO2 [RHEA:19865]

Sub-pathway: protoporphyrinogen-IX from coproporphyrinogen-III (AdoMet route)
Step 1 of 1: coproporphyrinogen dehydrogenase (EC 1.3.98.3). Genes: CLV57_0571 (A0A2H9VRY6)
  coproporphyrinogen III + 2 S-adenosyl-L-methionine = protoporphyrinogen IX + 2 5'-deoxyadenosine + 2 L-methionine + 2 CO2 [RHEA:15425]

Sub-pathway: protoporphyrin-IX from protoporphyrinogen-IX
Step 1 of 1. Genes: CLV57_3343 (A0A2H9VPE3)
  protoporphyrinogen IX + 3 A = protoporphyrin IX + 3 AH2 [RHEA:62000]

Pathway: protoporphyrin-IX biosynthesis (porphyrin-containing compound metabolism) in Mucilaginibacter auburnensis.
